Pathway: Thiamine metabolism - Leucobacter aridicollis
KEGG pathway lari00730
Organism: Leucobacter aridicollis (Prokaryotes > Bacteria > Actinomycetota > Leucobacter)
Genes are placed on KEGG's reference pathway by orthology. The organism may not use every step.
Class: Metabolism > Metabolism of cofactors and vitamins

[Reactions]
  Thiamin monophosphate => Thiamin diphosphate. ATP + Thiamin monophosphate <=> ADP + Thiamin diphosphate (R00617, EC 2.7.4.16). Catalysed by thiamine-monophosphate kinase: thiL (KI794_09115).
  Thiamin monophosphate => Thiamine. Thiamin monophosphate + H2O <=> Thiamine + Orthophosphate (R02135, EC 3.1.3.100). Catalysed by ribosome biogenesis GTPase / thiamine phosphate phosphatase: rsgA (KI794_05780).
  Thiamin diphosphate => Thiamin monophosphate. Thiamin diphosphate + H2O <=> Thiamin monophosphate + Orthophosphate (R00615, EC 3.6.1.-). Catalysed by ribosome biogenesis GTPase / thiamine phosphate phosphatase: rsgA.
  Thiamin diphosphate => Thiamin triphosphate. Thiamin diphosphate + ADP <=> Thiamin triphosphate + AMP (R11319, EC 2.7.4.3). Catalysed by adenylate kinase: KI794_05075.
  D-Glyceraldehyde 3-phosphate + Pyruvate => 1-Deoxy-D-xylulose 5-phosphate. Pyruvate + D-Glyceraldehyde 3-phosphate <=> 1-Deoxy-D-xylulose 5-phosphate + CO2 (R05636, EC 2.2.1.7). Catalysed by 1-deoxy-D-xylulose-5-phosphate synthase: dxs (KI794_08070).
  [Enzyme]-cysteine + L-Cysteine => [Enzyme]-S-sulfanylcysteine. [Enzyme]-cysteine + L-Cysteine <=> [Enzyme]-S-sulfanylcysteine + L-Alanine (R07460, EC 2.8.1.7). Catalysed by cysteine desulfurase: KI794_07245, KI794_09680.
